Isopentenyl diphosphate biosynthesis via DXP pathway in Phenylobacterium deserti

Class: Isoprenoid biosynthesis. Proteins placed by automatic annotation (unreviewed entries).

Sub-pathway: isopentenyl diphosphate from 1-deoxy-D-xylulose 5-phosphate
Step 1 of 6: 1-deoxy-D-xylulose-5-phosphate reductoisomerase (EC 1.1.1.267). Genes: dxr (DJ018_12245, A0A328AE64)
  2-C-methyl-D-erythritol 4-phosphate + NADP(+) = 1-deoxy-D-xylulose 5-phosphate + NADPH + H(+) [RHEA:13717]
Step 3 of 6: 4-(cytidine 5'-diphospho)-2-C-methyl-D-erythritol kinase (EC 2.7.1.148). Genes: ispE (DJ018_14285, A0A328ACH6)
  4-CDP-2-C-methyl-D-erythritol + ATP = 4-CDP-2-C-methyl-D-erythritol 2-phosphate + ADP + H(+) [RHEA:18437]
Step 4 of 6: 2-C-methyl-D-erythritol 2,4-cyclodiphosphate synthase (EC 4.6.1.12); 2-C-methyl-D-erythritol 4-phosphate cytidylyltransferase (EC 2.7.7.60). Genes: ispDF (DJ018_12450, A0A328AEA8)
  4-CDP-2-C-methyl-D-erythritol 2-phosphate = 2-C-methyl-D-erythritol 2,4-cyclic diphosphate + CMP [RHEA:23864]
  2-C-methyl-D-erythritol 4-phosphate + CTP + H(+) = 4-CDP-2-C-methyl-D-erythritol + diphosphate [RHEA:13429]
Step 5 of 6: (E)-4-hydroxy-3-methylbut-2-enyl-diphosphate synthase (flavodoxin) (EC 1.17.7.3). Genes: ispG (DJ018_01275, A0A328ANW5)
  (2E)-4-hydroxy-3-methylbut-2-enyl diphosphate + oxidized [flavodoxin] + H2O + 2 H(+) = 2-C-methyl-D-erythritol 2,4-cyclic diphosphate + reduced [flavodoxin] [RHEA:43604]
Step 6 of 6: 4-hydroxy-3-methylbut-2-enyl diphosphate reductase (EC 1.17.7.4). Genes: ispH (DJ018_02325, A0A328APE4)
  isopentenyl diphosphate + 2 oxidized [2Fe-2S]-[ferredoxin] + H2O = (2E)-4-hydroxy-3-methylbut-2-enyl diphosphate + 2 reduced [2Fe-2S]-[ferredoxin] + 2 H(+) [RHEA:24488]
  dimethylallyl diphosphate + 2 oxidized [2Fe-2S]-[ferredoxin] + H2O = (2E)-4-hydroxy-3-methylbut-2-enyl diphosphate + 2 reduced [2Fe-2S]-[ferredoxin] + 2 H(+) [RHEA:24825]
